MapMan bin: Cellular respiration > oxidative phosphorylation > NADH dehydrogenase complex > assembly > assembly factor (CIAF1)
Species: Arabidopsis thaliana
Database: MapMan bin assignment (PLAZA 5.0)
Identifier: 2.4.1.5.1
Parent bin: Cellular respiration > oxidative phosphorylation > NADH dehydrogenase complex > assembly

Genes assigned to this bin (1):
- EMB1793 (LYR family of Fe/S cluster biogenesis protein)
